RNA biosynthesis > transcriptional regulation > B3  transcription factor superfamily > transcription factor (LAV-VAL)
Marchantia polymorpha, MapMan bin assignment (PLAZA 5.0)

Identifier: 15.5.5.4
Parent bin: RNA biosynthesis > transcriptional regulation > B3  transcription factor superfamily

Genes assigned to this bin (1):
- Mapoly0074s0026
